Vibrio cholerae infection - Mustela nigripes (black-footed ferret)
KEGG pathway mnp05110
Organism: Mustela nigripes (black-footed ferret) (Eukaryotes > Animals > Mammals > Carnivora)
Genes are placed on KEGG's reference pathway by orthology. The organism may not use every step.
Class: Human Diseases > Infectious disease: bacterial

[Interactions and regulation (reference wiring, genes placed by orthology)]
- ATP6V1A group (ATP6V1A, ATP6V1B2, ATP6V1B1, ATP6V1C1, ATP6V1C2, ATP6V1D, ATP6V1E1, ATP6V1E2, ATP6V1F, ATP6V1G2, ATP6V1G1, ATP6V1G3, ATP6V0E2, ATP6V0E1, ATP6V0A1, ATP6V0A4, TCIRG1, ATP6V0A2, ATP6V0D1, ATP6V0D2, ATP6V1H, ATP6AP1, ATP6V0C, ATP6V0B, 132005493 [ATPeV1D], 132020863 [ATPeV1E], 132015239 [ATPeV0E]) activates H+ by phosphorylation.
- ERO1A activates PDIA4.
- 132022063 [GNAS]/132022064 [GNAS]/132022829 [GNAS] activates ADCY3/ADCY9.
- KCNQ1 activates Potassium cation by phosphorylation.
- KCNQ1 activates PRKACB/PRKACA, SLC12A2 and ADCY3/ADCY9 by phosphorylation via 3',5'-Cyclic AMP.
- PRKACB/PRKACA activates ADCY3/ADCY9 by phosphorylation via 3',5'-Cyclic AMP.
- PRKACB/PRKACA activates CFTR by phosphorylation.
- CFTR activates Cl- by phosphorylation.
- SLC12A2 activates Potassium cation, Sodium cation and Cl- by phosphorylation.
- SLC12A2 activates PRKACB/PRKACA and ADCY3/ADCY9 by phosphorylation via 3',5'-Cyclic AMP.
- PRKCA activates PLCG1/PLCG2 by phosphorylation via Diacylglycerol.
- PRKCA activates ACTG1/ACTB by phosphorylation.

[Genes]
- PLCG1 (132021927): 1-phosphatidylinositol 4,5-bisphosphate phosphodiesterase gamma-1 isoform X1 [K01116; EC 3.1.4.11]
- ATP6V1H (132013103): V-type proton ATPase subunit H isoform X1 [K02144]
- ATP6V1A (132012217): V-type proton ATPase catalytic subunit A [K02145; EC 7.1.2.2]
- ATP6V0D1 (132005038): V-type proton ATPase subunit d 1 [K02146]
- ATP6V0D2 (132014133): V-type proton ATPase subunit d 2 [K02146]
- ATP6V1B2 (131998813): V-type proton ATPase subunit B, brain isoform [K02147]
- ATP6V1B1 (132021465): V-type proton ATPase subunit B, kidney isoform [K02147]
- ATP6V1C1 (132014219): V-type H+-transporting ATPase subunit C [K02148]
- ATP6V1C2 (132021136): V-type H+-transporting ATPase subunit C [K02148]
- ATP6V1D (132000046): V-type H+-transporting ATPase subunit D [K02149]
- 132005493: V-type H+-transporting ATPase subunit D [K02149]
- ATP6V1E1 (132020404): V-type H+-transporting ATPase subunit E [K02150]
- 132020863: V-type H+-transporting ATPase subunit E [K02150]
- ATP6V1E2 (132022597): V-type H+-transporting ATPase subunit E [K02150]
- ATP6V1F (132015724): V-type H+-transporting ATPase subunit F [K02151]
- ATP6V1G2 (132017783): V-type H+-transporting ATPase subunit G [K02152]
- ATP6V1G1 (132024479): V-type H+-transporting ATPase subunit G [K02152]
- ATP6V1G3 (132026149): V-type H+-transporting ATPase subunit G [K02152]
- 132015239: V-type H+-transporting ATPase subunit e [K02153]
- ATP6V0E2 (132015583): V-type H+-transporting ATPase subunit e [K02153]
- ATP6V0E1 (132028428): V-type H+-transporting ATPase subunit e [K02153]
- ATP6V0A1 (132003734): V-type proton ATPase 116 kDa subunit a 1 isoform X1 [K02154]
- ATP6V0A4 (132015663): V-type proton ATPase 116 kDa subunit a 4 [K02154]
- TCIRG1 (132017705): V-type proton ATPase 116 kDa subunit a 3 isoform X1 [K02154]
- ATP6V0A2 (132023083): V-type proton ATPase 116 kDa subunit a 2 [K02154]
- ATP6V0C (132027004): V-type proton ATPase 16 kDa proteolipid subunit c [K02155]
- PRKCA (132003742): protein kinase C alpha type [K02677; EC 2.7.11.13]
- ATP6V0B (132000741): V-type proton ATPase 21 kDa proteolipid subunit c'' [K03661]
- ATP6AP1 (132007568): V-type proton ATPase subunit S1 [K03662]
- PRKACB (132001064): cAMP-dependent protein kinase catalytic subunit beta isoform X1 [K04345; EC 2.7.11.11]
- PRKACA (132011072): cAMP-dependent protein kinase catalytic subunit alpha [K04345; EC 2.7.11.11]
- 132022063: LOW QUALITY PROTEIN: guanine nucleotide-binding protein G(s) subunit alpha isoforms XLas-like [K04632]
- 132022064: guanine nucleotide-binding protein G(s) subunit alpha isoform X1 [K04632]
- 132022829: neuroendocrine secretory protein 55 [K04632]
- KCNQ1 (132016880): potassium voltage-gated channel KQT-like subfamily member 1 [K04926]
- CFTR (132015768): cystic fibrosis transmembrane conductance regulator [K05031; EC 5.6.1.6]
- ACTG1 (132003745): actin, cytoplasmic 2 [K05692]
- ACTB (132026463): actin, cytoplasmic 1 [K05692]
- TJP1 (131999107): tight junction protein ZO-1 isoform X1 [K05701]
- PLCG2 (132005665): 1-phosphatidylinositol 4,5-bisphosphate phosphodiesterase gamma-2 [K05859; EC 3.1.4.11]
- TJP2 (132024832): tight junction protein 2 [K06098]
- SEC61G (132016104): protein transport protein SEC61 subunit gamma and related proteins [K07342]
- 132003631: ADP-ribosylation factor 2 [K07937]
- ARF1 (132027463): ADP-ribosylation factor 1 [K07937]
- ADCY3 (132021183): adenylate cyclase type 3 isoform X1 [K08043; EC 4.6.1.1]
- ADCY9 (132026955): adenylate cyclase type 9 isoform X1 [K08049; EC 4.6.1.1]
- SEC61B (132024566): protein transport protein SEC61 subunit beta [K09481]
- PDIA4 (132015599): protein disulfide-isomerase A4 [K09582; EC 5.3.4.1]
- KDELR1 (132004831): ER lumen protein retaining receptor [K10949]
- KDELR3 (132019225): ER lumen protein retaining receptor [K10949]
- KDELR2 (132026479): ER lumen protein retaining receptor [K10949]
- ERO1A (131999949): ERO1-like protein alpha [K10950; EC 1.8.4.-]
- SLC12A2 (132028482): solute carrier family 12 member 2 isoform X1 [K10951]
- SEC61A1 (132011617): protein transport protein SEC61 subunit alpha [K10956]
- SEC61A2 (132020177): protein transport protein SEC61 subunit alpha [K10956]
